A KEGG organism pathway
Organism: Eubacterium eligens (Prokaryotes > Bacteria > Clostridia > Lachnospira)
Derived from the reference map by orthology, which does not show that the pathway is active here.

[Reaction sequence 1]
(1) L-Glutamate => N-Acetyl-L-glutamate. Acetyl-CoA + L-Glutamate <=> CoA + N-Acetyl-L-glutamate (R00259, EC 2.3.1.1). Catalysed by glutamate N-acetyltransferase / amino-acid N-acetyltransferase: EUBELI_00594.
(2) N-Acetyl-L-glutamate => N-Acetyl-L-glutamate 5-phosphate. ATP + N-Acetyl-L-glutamate <=> ADP + N-Acetyl-L-glutamate 5-phosphate (R02649, EC 2.7.2.8). Catalysed by acetylglutamate kinase: EUBELI_00595.
(3) N-Acetyl-L-glutamate 5-phosphate => N-Acetyl-L-glutamate 5-semialdehyde. N-Acetyl-L-glutamate 5-semialdehyde + Orthophosphate + NADP+ <=> N-Acetyl-L-glutamate 5-phosphate + NADPH + H+ (R03443, EC 1.2.1.38). Catalysed by N-acetyl-gamma-glutamyl-phosphate reductase: EUBELI_00593.
(4) N-Acetyl-L-glutamate 5-semialdehyde => N-Acetylornithine. N-Acetylornithine + 2-Oxoglutarate <=> N-Acetyl-L-glutamate 5-semialdehyde + L-Glutamate (R02283, EC 2.6.1.11). Catalysed by acetylornithine/N-succinyldiaminopimelate aminotransferase: EUBELI_00596.
(5) N-Acetylornithine <=> L-Ornithine. N-Acetylornithine + L-Glutamate <=> L-Ornithine + N-Acetyl-L-glutamate (R02282, EC 2.3.1.35). Catalysed by glutamate N-acetyltransferase / amino-acid N-acetyltransferase: EUBELI_00594.

[Reaction sequence 2]
(1) Carbamoyl phosphate + L-Ornithine => L-Citrulline. Carbamoyl phosphate + L-Ornithine <=> Orthophosphate + L-Citrulline (R01398, EC 2.1.3.3). Catalysed by ornithine carbamoyltransferase: EUBELI_01677.
(2) L-Citrulline + L-Aspartate => N-(L-Arginino)succinate. ATP + L-Citrulline + L-Aspartate <=> AMP + Diphosphate + N-(L-Arginino)succinate (R01954, EC 6.3.4.5). Catalysed by argininosuccinate synthase: EUBELI_00592.
(3) N-(L-Arginino)succinate => L-Arginine + Fumarate. N-(L-Arginino)succinate <=> Fumarate + L-Arginine (R01086, EC 4.3.2.1). Catalysed by argininosuccinate lyase: EUBELI_01217.

[Reaction sequence 3 (genes listed for only part of it)]
(1) Ammonia => L-Glutamine. ATP + L-Glutamate + Ammonia <=> ADP + Orthophosphate + L-Glutamine (R00253, EC 6.3.1.2). Catalysed by glutamine synthetase: EUBELI_00431, EUBELI_01835.
(2) L-Glutamine => Carbamoyl phosphate. 2 ATP + L-Glutamine + HCO3- + H2O <=> 2 ADP + Orthophosphate + L-Glutamate + Carbamoyl phosphate (R00575, EC 6.3.5.5). Catalysed by carbamoyl-phosphate synthase large subunit: EUBELI_20410; carbamoyl-phosphate synthase small subunit: EUBELI_20411.
(3) Carbamoyl phosphate => L-Citrulline. Reaction R01398 (EUBELI_01677), as in step 1 of reaction sequence 2.
(4) L-Citrulline => N-(L-Arginino)succinate. Reaction R01954 (EUBELI_00592), as in step 2 of reaction sequence 2.
(5) N-(L-Arginino)succinate => L-Arginine. Reaction R01086 (EUBELI_01217), as in step 3 of reaction sequence 2.
(6) L-Arginine => CO2 + Ammonia. Reaction R13308. No gene is listed for this step.

[Further reactions]
Ammonia <=> Carbamoyl phosphate. ATP + Ammonia + HCO3- <=> ADP + Carbamoyl phosphate + H2O (R00150, EC 2.7.2.2). Catalysed by carbamate kinase: EUBELI_00708.
L-Glutamate <=> Ammonia. L-Glutamate + NADP+ + H2O <=> 2-Oxoglutarate + Ammonia + NADPH + H+ (R00248, EC 1.4.1.4). Catalysed by glutamate dehydrogenase (NADP+): EUBELI_01617.
L-Glutamine => Ammonia. L-Glutamine + H2O <=> L-Glutamate + Ammonia (R00256, EC 6.3.5.5). Catalysed by carbamoyl-phosphate synthase large subunit: EUBELI_20410; carbamoyl-phosphate synthase small subunit: EUBELI_20411.
2-Oxoglutarate => L-Glutamate. L-Aspartate + 2-Oxoglutarate <=> Oxaloacetate + L-Glutamate (R00355, EC 2.6.1.1). Catalysed by aspartate aminotransferase: EUBELI_00628.

Name of this pathway: Arginine biosynthesis - Eubacterium eligens
KEGG pathway eel00220
Class: Metabolism > Amino acid metabolism

[Modules complete in this genome]
Ornithine biosynthesis, glutamate => ornithine (M00028)
Arginine biosynthesis, ornithine => arginine (M00844)
